# RNA degradation - Acidianus sp. HS-5
KEGG pathway acih03018
Organism: Acidianus sp. HS-5 (Prokaryotes > Archaea > Thermoproteota > Acidianus)
Genes are placed on KEGG's reference pathway by orthology. The organism may not use every step.
Class: Genetic Information Processing > Folding, sorting and degradation

The correct processing, quality control and turnover of cellular RNA molecules are critical to many aspects in the expression of genetic information. In eukaryotes, two major pathways of mRNA decay exist and both pathways are initiated by poly(A) shortening of the mRNA. In the 5' to 3' pathway, this is followed by decapping which then permits the 5' to 3' exonucleolytic degradation of transcripts. In the 3' to 5' pathway, the exosome, a large multisubunit complex, plays a key role. The exosome exists in archaeal cells, too. In bacteria, endoribonuclease E, a key enzyme involved in RNA decay and processing, organizes a protein complex called degradosome. RNase E or R interacts with the phosphate-dependent exoribonuclease polynucleotide phosphorylase, DEAD-box helicases, and additional factors in the RNA-degrading complex.

[Genes]
HS5_26260: RNA-binding protein [K07573]
HS5_22040: RNA-binding protein [K03679]
HS5_22060: exosome complex exonuclease [K12589]
HS5_22050: exosome complex exonuclease Rrp41 [K11600]
HS5_27420: enolase [K01689; EC 4.2.1.11]
HS5_23290: ATP-dependent RNA helicase [K05592; EC 5.6.2.7]
